Citrate Lyase Activation (SMP0489581)

Organism: [Clostridium] citroniae WAL-17108
Category: Metabolite Pathway / Metabolic
Propagated by homology from SMP0002087

Description:
The citrate lyase activation starts with a 3-dephospho-CoA reacting with ATP and a hydrogen ion through a triphosphoribosyl-dephospho-CoA synthase resulting in a adenine and a 2'-(5'-triphospho-alpha-D-ribosyl)-3'-dephospho-CoA. The latter compound in turn reacts with with a citrate lyase acyl-carrier protein through a apo-citrate lyase phosphoribosyl-dephospho-CoA transferase resulting in the release of a pyrophosphate and a hydrogen ion and a holo citrate lyase acyl-carrier protein.This protein complex can either react with a hydrogen ion and a acetate resulting in the release of a water and an acetyl-holo citrate lyase acyl-carrier protein. The holo acyl-carrier protein creacts with an ATP and an acetate through a citrate lyase synthase resulting in the release of an AMP, a pyrophosphate and an acetyl-holo citrate lyase acyl-ccarrier protein. The holo citrate lyase acyl-carrier protein can also interact with an S-acetyl phosphopantethiene resulting in the release of a 4-phosphopantethiene and an acetyl-holo citrate lyase acyl-carrier protein.

Proteins:
Probable 2-(5''-triphosphoribosyl)-3'-dephosphocoenzyme-A synthase; [Citrate [pro-3S]-lyase] ligase

Genes in the diagram:
citG, HMPREF9469_00751

Compounds and other labels in the diagram:
2'-(5-Triphosphoribosyl)-3'-dephospho-CoA; 4'-phosphopantetheine; [a holo citrate lyase acyl-carrier protein];  [an apo citrate-lyase acyl-carrier protein]; Acetic acid; Adenine; Adenosine monophosphate; Adenosine triphosphate; an acetyl-[holo citrate lyase acyl-carrier protein]; Dephospho-CoA; Hydrogen Ion; Pyrophosphate; S-acetyl phosphopantetheine; Water